Iron-sulfur cluster biosynthesis in Salinimonas marina

Class: Cofactor biosynthesis. Proteins placed by automatic annotation (unreviewed entries).

Member: cysteine desulfurase (EC 2.8.1.7). Genes: iscS (IT774_04545, A0A7S9DYX7)
  (sulfur carrier)-H + L-cysteine = (sulfur carrier)-SH + L-alanine [RHEA:43892]
